Polyketide sugar unit biosynthesis - Mariprofundus aestuarium
KEGG pathway maes00523
Organism: Mariprofundus aestuarium (Prokaryotes > Bacteria > other Pseudomonadota > Mariprofundus)
Derived from the reference map by orthology, which does not show that the pathway is active here.
Class: Metabolism > Metabolism of terpenoids and polyketides

[dTDP-L-Rha biosynthesis, Glc-1P => dTDP-L-Rha (module M00793, complete in this genome)]
1) D-Glucose 1-phosphate => dTDP-glucose. dTTP + D-Glucose 1-phosphate <=> Diphosphate + dTDP-glucose (R02328, EC 2.7.7.24). Catalysed by glucose-1-phosphate thymidylyltransferase: Ga0123461_1891.
2) dTDP-glucose => dTDP-4-oxo-6-deoxy-D-glucose. dTDP-glucose <=> dTDP-4-oxo-6-deoxy-D-glucose + H2O (R06513, EC 4.2.1.46). Catalysed by dTDP-glucose 4,6-dehydratase: Ga0123461_1890.
3) dTDP-4-oxo-6-deoxy-D-glucose <=> dTDP-4-dehydro-beta-L-rhamnose (R06514, EC 5.1.3.13). Catalysed by dTDP-4-dehydrorhamnose 3,5-epimerase: Ga0123461_0191.
4) dTDP-4-dehydro-beta-L-rhamnose => dTDP-L-rhamnose. dTDP-L-rhamnose + NADP+ <=> dTDP-4-dehydro-beta-L-rhamnose + NADPH + H+ (R02777, EC 1.1.1.133). Catalysed by dTDP-4-dehydrorhamnose reductase: Ga0123461_1862.

[Modules complete in this genome]
* dTDP-L-Rha biosynthesis, Glc-1P => dTDP-L-Rha (M00793)
